1-deoxy-D-xylulose 5-phosphate biosynthesis in Arthrobacter ulcerisalmonis

Class: Metabolic intermediate biosynthesis. Proteins placed by automatic annotation (unreviewed entries).

Sub-pathway: 1-deoxy-D-xylulose 5-phosphate from D-glyceraldehyde 3-phosphate and pyruvate
Step 1 of 1: 1-deoxy-D-xylulose-5-phosphate synthase (EC 2.2.1.7). Genes: dxs (PSET11_02328, A0A3P5X6N6)
  D-glyceraldehyde 3-phosphate + pyruvate + H(+) = 1-deoxy-D-xylulose 5-phosphate + CO2 [RHEA:12605]
